Organism: Kaistella flava (ex Peng et al. 2021). Proteins placed by automatic annotation (unreviewed entries).

Sub-pathway: 5-aminolevulinate from L-glutamyl-tRNA(Glu)
Step 1 of 2: glutamyl-tRNA reductase (EC 1.2.1.70). Genes: hemA (Q73A0000_12160, A0A7M2YAC5)
  (S)-4-amino-5-oxopentanoate + tRNA(Glu) + NADP(+) = L-glutamyl-tRNA(Glu) + NADPH + H(+) [RHEA:12344]
Step 2 of 2: glutamate-1-semialdehyde 2,1-aminomutase (EC 5.4.3.8). Genes: hemL (Q73A0000_15490, A0A7M2YDG6)
  (S)-4-amino-5-oxopentanoate = 5-aminolevulinate [RHEA:14265]

Sub-pathway: coproporphyrinogen-III from 5-aminolevulinate
Step 1 of 4: porphobilinogen synthase (EC 4.2.1.24). Genes: hemB (Q73A0000_15940, A0A7M2YDM3)
  2 5-aminolevulinate = porphobilinogen + 2 H2O + H(+) [RHEA:24064]
Step 4 of 4: uroporphyrinogen decarboxylase (EC 4.1.1.37). Genes: hemE (Q73A0000_12145, A0A7M2YCE5)
  uroporphyrinogen III + 4 H(+) = coproporphyrinogen III + 4 CO2 [RHEA:19865]

Sub-pathway: protoporphyrinogen-IX from coproporphyrinogen-III (AdoMet route)
Step 1 of 1: coproporphyrinogen dehydrogenase (EC 1.3.98.3). Genes: hemN (Q73A0000_07735, A0A7M2Y9B8)
  coproporphyrinogen III + 2 S-adenosyl-L-methionine = protoporphyrinogen IX + 2 5'-deoxyadenosine + 2 L-methionine + 2 CO2 [RHEA:15425]

Sub-pathway: protoporphyrin-IX from protoporphyrinogen-IX
Step 1 of 1. Genes: Q73A0000_06370 (A0A7M2Y8L8)
  protoporphyrinogen IX + 3 A = protoporphyrin IX + 3 AH2 [RHEA:62000]

Pathway: protoporphyrin-IX biosynthesis (porphyrin-containing compound metabolism) in Kaistella flava (ex Peng et al. 2021).
